Organism: Elaeis guineensis
Source: MapMan bin assignment (PLAZA 5.0)

Genes assigned to this bin (9):
p5.00_sc00076_p0038, p5.00_sc00284_p0009, p5.00_sc00071_p0082, p5.00_sc00009_p0146, p5.00_sc00091_p0005, p5.00_sc00356_p0016, p5.00_sc00157_p0015, p5.00_sc00168_p0016, p5.00_sc00082_p0018

MapMan bin: Multi-process regulation > Rop-GTPase regulatory system > ROP GTPase effector activities > GTPase effector (RIC)
Identifier: 27.4.5.2
Parent bin: Multi-process regulation > Rop-GTPase regulatory system > ROP GTPase effector activities
